Organism: Prevotella pectinovora. Proteins placed by automatic annotation (unreviewed entries).

Sub-pathway: D-xylulose 5-phosphate from L-arabinose (bacterial route)
Step 1 of 3: L-arabinose isomerase (EC 5.3.1.4). Genes: araA (ST44_05960, A0A0D0HDC0)
  beta-L-arabinopyranose = L-ribulose [RHEA:14821]

Pathway: L-arabinose degradation via L-ribulose (carbohydrate degradation) in Prevotella pectinovora.
